Assembly of pre-replication complex

Organism: Erythranthe guttata
Source: Plant Reactome R-MGU-9640882

Inferred computationally, by protein orthology, from the curated rice pathway; names of forms and residue numbers follow that pathway's proteins.

Part of: G1/S transition

Steps (the source gives no order; links and order are inferred where one step's product is used by another):

1. Binding of ORC at replication origin
Equation: ATP + ORC1-6 + origin of replication → Origin of replication:ORC1-6
Takes place in: nucleoplasm
Where:
  ORC1-6 = complex of Migut.D00596.1, Migut.N02703.1, Migut.J00550.1, Migut.E00391.1, Migut.B01766.1, Migut.L01304.1
  Origin of replication:ORC1-6 = complex of ORC1-6, origin of replication
Next: step 2

2. Recruitment of Cdc6 and CDT1
Equation: Homologues of CDT1 + Migut.I00319.1 + Origin of replication:ORC1-6 → ORC:origin:CDT1:Cdc6
Takes place in: nucleoplasm
Where:
  Homologues of CDT1 = any of Migut.O00276.1, Migut.K00217.1
  ORC:origin:CDT1:Cdc6 = complex of Homologues of CDT1, Migut.I00319.1, Origin of replication:ORC1-6
Next: step 3

3. Loading of MCM2-7
Equation: MCM2-7 + ATP + ORC:origin:CDT1:Cdc6 → ADP + Pre-RC + Homologues of CDT1
Takes place in: nucleoplasm
Where:
  MCM2-7 = complex of 4 Homologues of MCM2, Migut.H01371.1, Homologues of MCM4
  Homologues of MCM2 = any of Migut.K00660.1, Migut.J00416.1
  Homologues of MCM4 = any of Migut.N01268.1, Migut.N01267.1
  Pre-RC = complex of 2 MCM2-7, ORC1-6, Migut.I00319.1
Next: step 2
Leads on, in another pathway, to: Displacement of CDC6 from pre-replication complex (in Activation of pre-replication complex); MCM2-7 mediated fork unwinding (in DNA replication Initiation)

Members (14): Migut.B01766.1, Migut.D00596.1, Migut.E00391.1, Migut.H01371.1, Migut.I00319.1, Migut.J00416.1, Migut.J00550.1, Migut.K00217.1, Migut.K00660.1, Migut.L01304.1, Migut.N01267.1, Migut.N01268.1, Migut.N02703.1, Migut.O00276.1